Organism: Physcomitrium patens
Source: MapMan bin assignment (MapMan store resource 542)

Component RpoA (2):
pp3c11_16940v3.1 pp3c5_15590v3.1

Component RpoB (1):
p60283|rpob_phypa

Component RpoC1 (1):
p60288|rpoc1_phypa

Component RpoC2 (1):
p60290|rpoc2_phypa

MapMan bin: RNA biosynthesis > organelle machinery > RNA polymerase activities > plastid-encoded RNA polymerase (PEP) complex > core components
Identifier: 15.6.1.2.1
Parent bin: RNA biosynthesis > organelle machinery > RNA polymerase activities > plastid-encoded RNA polymerase (PEP) complex
Child terms with annotated genes: RNA biosynthesis > organelle machinery > RNA polymerase activities > plastid-encoded RNA polymerase (PEP) complex > core components > core component RpoA (2); RNA biosynthesis > organelle machinery > RNA polymerase activities > plastid-encoded RNA polymerase (PEP) complex > core components > core component RpoB (1); RNA biosynthesis > organelle machinery > RNA polymerase activities > plastid-encoded RNA polymerase (PEP) complex > core components > core component RpoC1 (1); RNA biosynthesis > organelle machinery > RNA polymerase activities > plastid-encoded RNA polymerase (PEP) complex > core components > core component RpoC2 (1)
